DNA replication in Desulfovibrio porci

Class: Genetic information processing. Proteins placed by automatic annotation (unreviewed entries).

Member: ribonucleoside-diphosphate reductase (EC 1.17.4.1). Genes: FYJ44_04775 (A0A6L5XJJ0)
  a 2'-deoxyribonucleoside 5'-diphosphate + [thioredoxin]-disulfide + H2O = a ribonucleoside 5'-diphosphate + [thioredoxin]-dithiol [RHEA:23252]
